L-histidine degradation into L-glutamate in Paramicrobacterium humi

Class: Amino-acid degradation. Proteins placed by automatic annotation (unreviewed entries).

Sub-pathway: N-formimidoyl-L-glutamate from L-histidine
Step 1 of 3: histidine ammonia-lyase (EC 4.3.1.3). Genes: SAMN04489806_1865 (A0A1H4MGR3)
  L-histidine = trans-urocanate + NH4(+) [RHEA:21232]
Step 2 of 3: urocanate hydratase (EC 4.2.1.49). Genes: hutU (SAMN04489806_1864, A0A1H4MG76)
  4-imidazolone-5-propanoate = trans-urocanate + H2O [RHEA:13101]
Step 3 of 3: imidazolonepropionase (EC 3.5.2.7). Genes: hutI (SAMN04489806_1863, A0A1H4MFZ4)
  4-imidazolone-5-propanoate + H2O = N-formimidoyl-L-glutamate [RHEA:23660]
